Polymyxin Resistance (SMP0478554, PW500295)

Organism: Fusobacterium gonidiaformans 3-1-5R
Category: Metabolite Pathway / Metabolic
Propagated by homology from SMP0002065

Summary:
UDP-glucuronic acid compound undergoes a NAD dependent reaction through a bifunctional polymyxin resistance protein to produce UDP-Beta-L-threo-pentapyranos-4-ulose. This compound then reacts with L-glutamic acid through a UDP-4-amino-4-deoxy-L-arabinose--oxoglutarate aminotransferase to produce an oxoglutaric acid and UDP-4-amino-4-deoxy-beta-L-arabinopyranose The latter compound interacts with a N10-formyl-tetrahydrofolate through a bifunctional polymyxin resistance protein ArnA, resulting in a tetrahydrofolate, a hydrogen ion and a UDP-4-deoxy-4-formamido-beta-L-arabinopyranose, which in turn reacts with a product of the methylerythritol phosphate and polysoprenoid biosynthesis pathway, di-trans,octa-cis-undecaprenyl phosphate to produce a 4-deoxy-4-formamido-alpha-L-arabinopyranosyl ditrans, octacis-undecaprenyl phosphate. The compound 4-deoxy-4-formamido-alpha-L-arabinopyranosyl ditrans, octacis-undecaprenyl phosphate hypothetically reacts with water and results in the release of a formic acid and 4-amino-4-deoxy-α-L-arabinopyranosyl ditrans,octacis-undecaprenyl phosphate which in turn reacts with a KDO2-lipid A through a 4-amino-4-deoxy-L-arabinose transferase resulting in the release of a di-trans,octa-cis-undecaprenyl phosphate and a L-Ara4N-modified KDO2-Lipid A

Reactions among these elements:
1. 4-deoxy-4-formamido-α-L-arabinopyranosyl ditrans,octacis-undecaprenyl phosphate + Water => 4-Amino-4-deoxy-α-L-arabinopyranosyl di-trans,octa-cis-undecaprenyl phosphate + Formic acid

Proteins:
Methionyl-tRNA formyltransferase; Aminotransferase; Probable lipid II flippase MurJ

Genes in the diagram:
fmt, FSBG_01273, FSBG_00808, mviN

Compounds and other labels in the diagram:
(KDO)2-lipid A; 10-Formyltetrahydrofolate; 4-Amino-4-deoxy-α-L-arabinopyranosyl di-trans,octa-cis-undecaprenyl phosphate; 4-deoxy-4-formamido-α-L-arabinopyranosyl ditrans,octacis-undecaprenyl phosphate; Carbon dioxide; di-trans,octa-cis-undecaprenyl diphosphate; di-trans,octa-cis-undecaprenyl phosphate; Formic acid; Hydrogen Ion; L-Ara4N-modified KDO2-Lipid A; L-Glutamic acid; NAD; NADH; Oxoglutaric acid; Protein; Tetrahydrofolate; UDP-4-amino-4-deoxy-β-L-arabinopyranose; UDP-4-deoxy-4-formamido-β-L-arabinopyranose; UDP-β-L-Threo-pentapyranos-4-ulose; Uridine diphosphate glucuronic acid; Water